MapMan bin: Solute transport > carrier-mediated transport > nucleoside transporter (ENT)
Species: Cucumis sativus
Database: MapMan bin assignment (MapMan store resource 536)
Identifier: 24.2.16
Parent bin: Solute transport > carrier-mediated transport

Genes assigned to this bin (7):
csav3_1g018370, csav3_1g030310, csav3_2g004100, csav3_2g012220, csav3_5g031620, csav3_6g049590, csav3_6g049600
